Oxidative phosphorylation in Asellus aquaticus

Class: Energy metabolism. Proteins placed by automatic annotation (unreviewed entries).

Member: cytochrome-c oxidase (EC 7.1.1.9). Genes: COX1 (E3SX71), COI (Q2I8M3)
  4 Fe(II)-[cytochrome c] + O2 + 8 H(+)(in) = 4 Fe(III)-[cytochrome c] + 2 H2O + 4 H(+)(out) [RHEA:11436]
